Cell cycle organisation > mitosis and meiosis > chromosome segregation > centromere assembly and maintenance > chromosome passenger complex (CPC)
Helianthus annuus, MapMan bin assignment (PLAZA 5.0)

Identifier: 13.3.2.2.1
Parent bin: Cell cycle organisation > mitosis and meiosis > chromosome segregation > centromere assembly and maintenance
Child terms with annotated genes: Cell cycle organisation > mitosis and meiosis > chromosome segregation > centromere assembly and maintenance > chromosome passenger complex (CPC) > kinase component beta-AURORA (2); Cell cycle organisation > mitosis and meiosis > chromosome segregation > centromere assembly and maintenance > chromosome passenger complex (CPC) > component INCENP/WYRD (3); Cell cycle organisation > mitosis and meiosis > chromosome segregation > centromere assembly and maintenance > chromosome passenger complex (CPC) > component BORR (2)

Cell cycle organisation > mitosis and meiosis > chromosome segregation > centromere assembly and maintenance > chromosome passenger complex (CPC) > kinase component beta-AURORA (2):
- HanXRQChr01g0000491
- HanXRQChr04g0108011

Cell cycle organisation > mitosis and meiosis > chromosome segregation > centromere assembly and maintenance > chromosome passenger complex (CPC) > component INCENP/WYRD (3):
HanXRQChr03g0074011, HanXRQChr03g0074021, HanXRQChr13g0408421

Cell cycle organisation > mitosis and meiosis > chromosome segregation > centromere assembly and maintenance > chromosome passenger complex (CPC) > component BORR (2):
- HanXRQChr14g0458831
- HanXRQChr07g0202331
